One subsystem of EMBL GEMs Pseudogulbenkiania subflava DSM 22618, a genome-scale metabolic model of Pseudogulbenkiania subflava DSM 22618: 3 reactions and 3 genes.
The model file names no subsystems; reactions are grouped by the subsystem or pathway that their identifiers have in BiGG, VMH, KEGG or MetaCyc, so a group may be only a fragment of its pathway.

- CMP + CTP ⇌ 2 CDP in the cytosol. Adenylate kinase, encoded by WP_085276098.1.
- CTP + DCMP ⇌ CDP + DCDP in the cytosol. Adenylate kinase, encoded by WP_085276098.1.
- ATP + H+ + Sulfate → Adenosine 5'-phosphosulfate + Diphosphate in the cytosol. Sulfate adenylyltransferase (EC 2.7.7.4), encoded by WP_008954518.1 and WP_085275329.1.

Genes: WP_085276098.1, WP_008954518.1, WP_085275329.1

Subsystem: Nucleotides